FAD biosynthesis in Mucilaginibacter limnophilus

Class: Cofactor biosynthesis. Proteins placed by automatic annotation (unreviewed entries).

Sub-pathway: FAD from FMN
Step 1 of 1: FAD synthase (EC 2.7.7.2); riboflavin kinase (EC 2.7.1.26). Genes: EOD41_17910 (A0A437MKW2)
  FMN + ATP + H(+) = FAD + diphosphate [RHEA:17237]
  riboflavin + ATP = FMN + ADP + H(+) [RHEA:14357]
